# Folate transport and metabolism - Microbacterium betulae
KEGG pathway mbet04981
Organism: Microbacterium betulae (Prokaryotes > Bacteria > Actinomycetota > Microbacterium)
Projected from a reference pathway through KEGG orthologs, so not all of it need apply to this organism.
Class: Organismal Systems > Digestive system

[Genes]
N8K70_04245: 5-formyltetrahydrofolate cyclo-ligase [K01934; EC 6.3.3.2]
N8K70_11645: dihydrofolate reductase [K00287; EC 1.5.1.3]
N8K70_03425: serine hydroxymethyltransferase [K00600; EC 2.1.2.1]
N8K70_11650: thymidylate synthase [K00560; EC 2.1.1.45]
